Regulon: LOC_Os05g41760 targets (part 2 of 2)
Species: Oryza sativa Japonica Group
Database: PlantRegMap
Family: ERF
Method: promoter motif matches that lie in conserved elements or pass the FunTFBS conservation filter

Targets with a motif in a conserved element, continued:
LOC_Os08g43120, LOC_Os07g37550, LOC_Os04g52180, LOC_Os02g04460, LOC_Os01g73230, LOC_Os06g13010, LOC_Os04g35290, LOC_Os03g53000, LOC_Os08g37290, LOC_Os03g19760, LOC_Os02g43010, LOC_Os01g68320, LOC_Os03g62480, LOC_Os04g58480, LOC_Os10g33240, LOC_Os02g31980, LOC_Os01g57910, LOC_Os09g10710, LOC_Os05g43690, LOC_Os02g41560, LOC_Os02g43912, LOC_Os08g09340, LOC_Os03g56590, LOC_Os03g20750, LOC_Os05g48940,
LOC_Os11g34200, LOC_Os01g49290, LOC_Os07g09630, LOC_Os11g04060, LOC_Os01g66240, LOC_Os12g25440, LOC_Os04g02670, LOC_Os01g55974, LOC_Os01g47270, LOC_Os02g48122, LOC_Os01g46710, LOC_Os03g62300, LOC_Os02g02880, LOC_Os07g48570, LOC_Os02g50000, LOC_Os03g33060, LOC_Os02g39350, LOC_Os11g01410, LOC_Os03g57190, LOC_Os03g12610, LOC_Os09g09450, LOC_Os08g27140, LOC_Os02g06560, LOC_Os07g12200, LOC_Os12g23520,
LOC_Os03g56670, LOC_Os03g03730, LOC_Os12g42120, LOC_Os05g11710, LOC_Os01g57460, LOC_Os02g57170, LOC_Os03g07340, LOC_Os04g47640, LOC_Os12g41715, LOC_Os03g64350, LOC_Os06g40200, LOC_Os02g56550, LOC_Os10g30620, LOC_Os06g39650, LOC_Os04g41580, LOC_Os08g38610, LOC_Os05g38520, LOC_Os12g29660, LOC_Os12g08270, LOC_Os02g37000, LOC_Os10g43040, LOC_Os12g04130, LOC_Os01g58080, LOC_Os04g39160, LOC_Os05g31290,
LOC_Os02g57210, LOC_Os05g03020, LOC_Os01g33500, LOC_Os02g31150, LOC_Os09g28760, LOC_Os09g31458, LOC_Os07g02140, LOC_Os12g31800, LOC_Os06g30780, LOC_Os05g08440, LOC_Os04g57030, LOC_Os01g03660, LOC_Os04g35650, LOC_Os07g46770, LOC_Os03g56400, LOC_Os04g58830, LOC_Os10g28790, LOC_Os05g11810, LOC_Os03g51520, LOC_Os01g16510, LOC_Os04g50660, LOC_Os05g38210, LOC_Os08g06070, LOC_Os01g56670, LOC_Os12g09280,
LOC_Os05g08920, LOC_Os07g35860, LOC_Os10g19190, LOC_Os12g40130, LOC_Os12g03094, LOC_Os06g10810, LOC_Os04g44540, LOC_Os03g06670, LOC_Os07g23450, LOC_Os03g15810, LOC_Os04g43370, ChrUn.fgenesh.gene.73, LOC_Os01g68810, LOC_Os03g20330, LOC_Os01g67134, LOC_Os12g44180, LOC_Os08g41740, LOC_Os06g12070, LOC_Os07g39530, LOC_Os03g54860, LOC_Os09g39810, LOC_Os04g55120, LOC_Os06g17830, LOC_Os02g01560, LOC_Os08g05810,
LOC_Os11g35870, LOC_Os02g43490, LOC_Os04g56140, LOC_Os09g36735, LOC_Os09g15320, LOC_Os05g50930, LOC_Os09g17770, LOC_Os10g30850, LOC_Os11g33270, LOC_Os05g38000, LOC_Os09g34870, LOC_Os02g49370, LOC_Os02g55270, LOC_Os02g46130, LOC_Os03g16460, LOC_Os06g12210, LOC_Os04g51130, LOC_Os03g19480, LOC_Os04g52074, LOC_Os01g64790, LOC_Os01g54460, LOC_Os01g49680, LOC_Os01g10760, LOC_Os12g25200, LOC_Os08g32910,
LOC_Os07g46740, LOC_Os03g29740, LOC_Os02g55260, LOC_Os10g40200, LOC_Os09g30310, LOC_Os01g21585, LOC_Os01g21860, LOC_Os05g33830, LOC_Os03g21810, LOC_Os02g30100, LOC_Os01g55960, LOC_Os01g62820, LOC_Os12g06910, LOC_Os10g40540, LOC_Os07g43510, LOC_Os07g06440, LOC_Os08g08740, LOC_Os03g19500, LOC_Os05g03550, LOC_Os02g03540, LOC_Os03g02410, LOC_Os02g58090, LOC_Os09g38310, LOC_Os02g50290, LOC_Os07g44190,
LOC_Os01g07080, LOC_Os06g15600, LOC_Os03g21020, LOC_Os02g49280, LOC_Os12g34380, LOC_Os08g16910, LOC_Os08g39880, LOC_Os04g37740, LOC_Os03g06900, LOC_Os01g51230, LOC_Os01g51320, LOC_Os02g01720, LOC_Os05g07270, LOC_Os06g20030, LOC_Os01g70690, LOC_Os06g12660, LOC_Os12g32374, LOC_Os06g01860, LOC_Os06g02350, LOC_Os07g10660, LOC_Os05g29080, LOC_Os03g52430, LOC_Os12g04210, LOC_Os02g55770, LOC_Os06g42824,
LOC_Os10g36610, LOC_Os03g05430, LOC_Os01g28980, LOC_Os01g70330, LOC_Os11g30590, LOC_Os12g42650, LOC_Os01g69140, LOC_Os02g02950, LOC_Os08g29150, LOC_Os07g36830, LOC_Os03g30160, LOC_Os04g47110, LOC_Os03g11770, LOC_Os01g20800, LOC_Os07g06060, LOC_Os04g52850, LOC_Os05g41120, LOC_Os04g41300, LOC_Os03g08660, LOC_Os04g26890, LOC_Os05g32410, LOC_Os03g08410, LOC_Os07g38850, LOC_Os04g33280, LOC_Os12g37419,
LOC_Os01g66690, LOC_Os09g27240, LOC_Os07g49530, LOC_Os08g38350, LOC_Os12g39870, LOC_Os02g03730, LOC_Os09g37006, LOC_Os05g22260, LOC_Os03g21800, LOC_Os02g45090, LOC_Os02g56960, LOC_Os02g07770, LOC_Os04g42010, LOC_Os01g48720, LOC_Os03g40700, LOC_Os03g10770, LOC_Os08g03640, LOC_Os09g36690, LOC_Os08g09900, LOC_Os05g44630, LOC_Os02g33720, LOC_Os12g34330, LOC_Os07g46500, LOC_Os08g23780, LOC_Os02g09890,
LOC_Os06g22130, LOC_Os01g36460, LOC_Os02g57560, LOC_Os07g33330, LOC_Os05g45280, LOC_Os03g38990, LOC_Os02g54290, LOC_Os08g06870, LOC_Os02g32570, LOC_Os01g72660, LOC_Os01g08790, LOC_Os02g49460, LOC_Os09g10620, LOC_Os10g40060, LOC_Os03g63580, LOC_Os01g71180, LOC_Os03g56640, LOC_Os03g62690, LOC_Os03g05300, LOC_Os02g57470, LOC_Os02g57340, LOC_Os12g38230, LOC_Os07g25420, LOC_Os06g05250, LOC_Os04g55860,
LOC_Os07g12590, LOC_Os09g35900, LOC_Os02g57050, LOC_Os07g27930, LOC_Os02g17650, LOC_Os08g36750, LOC_Os02g18920, LOC_Os02g43220, LOC_Os07g47640, LOC_Os09g06620, LOC_Os05g33460, LOC_Os08g23460, LOC_Os08g31110, LOC_Os02g10940, LOC_Os08g27630, LOC_Os05g43880, LOC_Os02g08370, LOC_Os01g42800, LOC_Os05g33260, LOC_Os07g45300, LOC_Os06g07060, LOC_Os02g37862, LOC_Os12g39130, LOC_Os07g12220, LOC_Os03g55140,
LOC_Os06g35470, LOC_Os04g57804, LOC_Os01g04350, LOC_Os04g38274, LOC_Os03g26070, LOC_Os02g01230, LOC_Os03g62070, LOC_Os06g39470, LOC_Os02g10380, LOC_Os04g31910, LOC_Os08g04440, LOC_Os05g04360, LOC_Os01g74190, LOC_Os05g48880, LOC_Os02g33610, LOC_Os04g47170, LOC_Os03g19720, LOC_Os07g49390, LOC_Os06g09830, LOC_Os07g28800, LOC_Os08g03460, LOC_Os03g37460, LOC_Os11g25454, LOC_Os03g38800, LOC_Os03g32090,
LOC_Os03g59020, LOC_Os10g14814, LOC_Os03g14530, LOC_Os07g02540, LOC_Os01g65200, LOC_Os10g31070, LOC_Os04g38480, LOC_Os02g06340, LOC_Os04g46110, LOC_Os11g38150, LOC_Os08g08420, LOC_Os08g11320, LOC_Os01g72780, LOC_Os02g40450, LOC_Os03g27460, LOC_Os06g36160, LOC_Os02g35880, LOC_Os07g37220, LOC_Os06g06420, LOC_Os12g23150, LOC_Os01g50900, LOC_Os06g47350, LOC_Os07g06410, LOC_Os03g18520, LOC_Os12g32250,
LOC_Os03g53740, LOC_Os01g45750, LOC_Os03g54030, LOC_Os10g07420, LOC_Os05g48950, LOC_Os02g37050, LOC_Os03g49524, LOC_Os02g42210, LOC_Os11g09140, LOC_Os04g50212, LOC_Os06g35900, LOC_Os01g08960, LOC_Os01g39710, LOC_Os07g43604, LOC_Os09g35960, LOC_Os02g03760, LOC_Os04g43164, LOC_Os03g02450, LOC_Os12g08220, LOC_Os01g18790, LOC_Os01g13570, LOC_Os01g22500, LOC_Os01g14070, LOC_Os08g41910, LOC_Os05g38040,
LOC_Os01g70430, LOC_Os05g10330, LOC_Os12g34854, LOC_Os01g47360, LOC_Os02g58590, LOC_Os01g41030, LOC_Os10g37060, LOC_Os02g35890, LOC_Os06g37190, LOC_Os02g51830, LOC_Os07g46150, LOC_Os09g08330, LOC_Os07g47750, LOC_Os07g42770, LOC_Os06g13650, LOC_Os03g03420, LOC_Os08g07830, LOC_Os04g49500, LOC_Os01g70120, LOC_Os12g01950, LOC_Os07g13580, LOC_Os04g52190, LOC_Os01g54870, LOC_Os01g14960, LOC_Os05g06460,
LOC_Os04g40840, LOC_Os08g22330, LOC_Os03g61130, LOC_Os08g41440, LOC_Os09g20310, LOC_Os07g10540, LOC_Os02g56760, LOC_Os12g42150, LOC_Os03g50070, LOC_Os05g08570, LOC_Os02g03230, LOC_Os03g18690, LOC_Os11g35050, LOC_Os06g11420, LOC_Os01g39136, LOC_Os03g25380, LOC_Os04g54440, LOC_Os11g29700, LOC_Os03g22230, LOC_Os05g15370, LOC_Os03g27770, LOC_Os05g35800, LOC_Os07g37960, LOC_Os09g25640, LOC_Os04g48140,
LOC_Os06g36170, LOC_Os02g36540, LOC_Os06g41050, LOC_Os05g01230, LOC_Os04g38630, LOC_Os03g19570, LOC_Os03g43410, LOC_Os03g08690, LOC_Os08g01859, LOC_Os06g11050, LOC_Os01g33090, LOC_Os07g19494, LOC_Os01g73234, LOC_Os09g31180, LOC_Os06g28970, LOC_Os03g30400, LOC_Os05g46040, LOC_Os06g12510, LOC_Os08g05540, LOC_Os12g07480, LOC_Os12g37519, LOC_Os03g09220, LOC_Os04g35260, LOC_Os12g01480, LOC_Os05g01920,
LOC_Os01g70100, LOC_Os06g30230, LOC_Os11g36700, LOC_Os09g36250, LOC_Os05g07900, LOC_Os03g08810, LOC_Os01g46590, LOC_Os08g02450, LOC_Os10g28009, LOC_Os07g31430, LOC_Os01g20000, LOC_Os10g05050, LOC_Os09g36820, LOC_Os04g33870, LOC_Os01g58750, LOC_Os03g59550, LOC_Os11g32280, LOC_Os04g01980, LOC_Os10g40410, LOC_Os04g35200, LOC_Os05g46260, LOC_Os05g05810, LOC_Os10g05490, LOC_Os06g48660, LOC_Os02g52380,
LOC_Os02g53835, LOC_Os01g04860, LOC_Os06g09400, LOC_Os02g41480, LOC_Os04g42910, LOC_Os01g55020, LOC_Os04g39700, LOC_Os07g44630, LOC_Os08g36700, LOC_Os12g36800, LOC_Os04g47590, LOC_Os03g53920, LOC_Os03g49450, LOC_Os02g04170, LOC_Os04g52130, LOC_Os03g19120, LOC_Os02g56014, LOC_Os03g18020, LOC_Os01g16140, LOC_Os05g04940, LOC_Os01g36690, LOC_Os01g62210, LOC_Os03g50570, LOC_Os03g62230, LOC_Os03g18310,
LOC_Os04g45940, LOC_Os02g17990, LOC_Os04g53330, LOC_Os05g27890, LOC_Os06g13580, LOC_Os04g51900, LOC_Os01g69900, LOC_Os05g41530, LOC_Os01g37800, LOC_Os07g43900, LOC_Os02g56000, LOC_Os06g11640, LOC_Os05g44020, LOC_Os01g56460, LOC_Os12g05770, LOC_Os03g52280, LOC_Os02g44290, LOC_Os01g68710, LOC_Os01g17010, LOC_Os04g42580, LOC_Os04g48810, LOC_Os06g22150, LOC_Os05g44390, LOC_Os03g10460, LOC_Os05g04210,
LOC_Os03g59690, LOC_Os01g55730, LOC_Os02g56770, LOC_Os07g41570, LOC_Os03g20970, LOC_Os02g35580, LOC_Os01g05090, LOC_Os08g36380, LOC_Os05g25030, LOC_Os08g22354, LOC_Os07g02950, LOC_Os07g35600, LOC_Os06g49490, LOC_Os01g11414, LOC_Os01g07610, LOC_Os03g22180, LOC_Os12g17080, LOC_Os07g47201, LOC_Os05g48340, LOC_Os03g63680, LOC_Os07g37820, LOC_Os01g47630, LOC_Os01g21940, LOC_Os04g30780, LOC_Os04g11520,
LOC_Os02g44102, LOC_Os01g60190, LOC_Os03g47930, LOC_Os02g03250, LOC_Os01g16340, LOC_Os04g36850, LOC_Os01g45260, LOC_Os06g04150, LOC_Os04g40880, LOC_Os02g09470, LOC_Os05g43970, LOC_Os10g33980, LOC_Os01g10780, LOC_Os05g02760, LOC_Os06g10220, LOC_Os05g45910, LOC_Os09g36950, LOC_Os05g49150, ChrUn.fgenesh.gene.68, LOC_Os04g56640, LOC_Os03g15900, LOC_Os11g06590, LOC_Os01g17000, LOC_Os06g09240, LOC_Os12g07880,
LOC_Os05g22970, LOC_Os01g73950, LOC_Os06g07140, LOC_Os10g10280, LOC_Os01g56140, LOC_Os06g08014, LOC_Os03g50620, LOC_Os07g37156, LOC_Os11g19690, LOC_Os09g35690, LOC_Os12g09080, LOC_Os04g23739, LOC_Os05g09660, LOC_Os04g55050, LOC_Os07g33630, LOC_Os11g24500, LOC_Os03g63540, LOC_Os01g32710, LOC_Os01g68545, LOC_Os03g63910, LOC_Os10g02630, LOC_Os03g44300, LOC_Os07g41330, LOC_Os10g30640, LOC_Os03g22060,
LOC_Os07g41800, LOC_Os02g39730, LOC_Os06g08810, LOC_Os05g13860, LOC_Os10g36680, LOC_Os04g51360, LOC_Os02g46120, LOC_Os10g42170, LOC_Os04g36600, LOC_Os07g33100, LOC_Os06g36760, LOC_Os06g42210, LOC_Os08g31890, LOC_Os01g63720, LOC_Os04g13470, LOC_Os01g25610, LOC_Os10g11200, LOC_Os04g40550, LOC_Os08g14490, LOC_Os10g26650, LOC_Os03g53780, LOC_Os04g56654, LOC_Os01g60309, LOC_Os05g18540, LOC_Os03g08940,
LOC_Os06g07474, LOC_Os03g55784, LOC_Os12g09290, LOC_Os10g26670, LOC_Os08g05830, LOC_Os02g03690, LOC_Os08g35060, LOC_Os05g35830, LOC_Os02g10050, LOC_Os07g03160, LOC_Os09g02400, LOC_Os03g11220, LOC_Os01g49330, LOC_Os06g06480, LOC_Os05g25060, LOC_Os02g52460, LOC_Os10g41660, LOC_Os03g49590, LOC_Os09g25600, LOC_Os03g01530, LOC_Os10g34470, LOC_Os09g20490, LOC_Os03g38260, LOC_Os07g48870, LOC_Os09g22020,
LOC_Os03g30800, LOC_Os04g53612, LOC_Os05g05560, LOC_Os03g17920, LOC_Os03g08820, LOC_Os02g50620, LOC_Os11g08980, LOC_Os07g44100, LOC_Os10g39190, LOC_Os12g13460, LOC_Os02g50570, LOC_Os10g31790, LOC_Os01g62620, LOC_Os07g02130, LOC_Os06g06410, LOC_Os02g45920, LOC_Os04g57810, LOC_Os04g40130, LOC_Os10g32780, LOC_Os07g26974, LOC_Os11g31100, LOC_Os06g07620, LOC_Os05g33240, LOC_Os08g37600, LOC_Os01g29430,
LOC_Os01g42040, LOC_Os01g27820, LOC_Os03g17520, LOC_Os04g40400, LOC_Os09g04670, LOC_Os02g49332, LOC_Os02g21580, LOC_Os04g32870, LOC_Os01g71740, LOC_Os12g03090, LOC_Os09g36760, LOC_Os01g14130, LOC_Os08g41480, LOC_Os05g50840, LOC_Os04g08815, LOC_Os07g19470, LOC_Os04g39970, LOC_Os10g33710, LOC_Os07g30010, LOC_Os09g26580, LOC_Os03g20790, LOC_Os03g62110, LOC_Os02g55120, LOC_Os02g43370, LOC_Os03g20780,
LOC_Os07g07320, LOC_Os05g38490, LOC_Os09g21320, LOC_Os05g40770, LOC_Os03g02480, LOC_Os08g09320, LOC_Os01g59520, LOC_Os03g52940, LOC_Os03g21940, LOC_Os08g38250, LOC_Os01g44250, LOC_Os03g52570, LOC_Os06g47120, LOC_Os04g17700, LOC_Os04g01290, LOC_Os11g05120, LOC_Os09g21780, LOC_Os08g37940, LOC_Os01g24920, LOC_Os02g15310, LOC_Os03g60920, LOC_Os06g10940, LOC_Os04g47270, LOC_Os07g07460, LOC_Os08g06344,
LOC_Os03g63090, LOC_Os12g07450, LOC_Os02g03310, LOC_Os01g16890, LOC_Os09g25040, LOC_Os08g27070, LOC_Os05g14150, LOC_Os03g41612, LOC_Os02g49360, LOC_Os07g38150, LOC_Os04g02570, LOC_Os05g07000, LOC_Os03g19375, LOC_Os08g06230, LOC_Os02g55010, LOC_Os02g56950, LOC_Os07g02600, LOC_Os06g12060, LOC_Os03g23980, LOC_Os08g04170, LOC_Os06g41040, LOC_Os01g60180, LOC_Os01g10100, LOC_Os05g06140, LOC_Os04g39220,
LOC_Os04g44060, LOC_Os04g40590, LOC_Os03g21090, LOC_Os11g27530, LOC_Os03g03949, LOC_Os02g07040, LOC_Os05g42110, LOC_Os10g32920, LOC_Os09g36190, LOC_Os10g41440, LOC_Os02g58500, LOC_Os03g11040, LOC_Os02g39180, LOC_Os07g27650, LOC_Os03g13770, LOC_Os04g24180, LOC_Os11g07070, LOC_Os04g39770, LOC_Os02g13500, LOC_Os06g13680, LOC_Os04g14510, LOC_Os06g40790, LOC_Os12g05394, LOC_Os06g13220, LOC_Os05g38680,
LOC_Os04g44420, LOC_Os04g58680, LOC_Os05g36050, LOC_Os05g33590, LOC_Os04g08060, LOC_Os01g64550, LOC_Os06g38950, LOC_Os03g63850, LOC_Os02g44330, LOC_Os07g16330, LOC_Os06g33170, LOC_Os04g31950, LOC_Os03g61340, LOC_Os03g26229, LOC_Os02g52870, LOC_Os09g31522, LOC_Os03g29480, LOC_Os08g34270, LOC_Os04g09450, LOC_Os07g38540, LOC_Os04g44670, LOC_Os02g01760, LOC_Os06g09930, LOC_Os03g45180, LOC_Os07g07520,
LOC_Os12g09610, LOC_Os02g17250, LOC_Os05g16250, LOC_Os03g20590, LOC_Os11g04330, LOC_Os12g34874, LOC_Os01g42140, LOC_Os02g02580, LOC_Os12g06650, LOC_Os06g08500, LOC_Os01g56420, LOC_Os07g49230, LOC_Os12g08210, LOC_Os03g22320, LOC_Os01g12140, LOC_Os01g72960, LOC_Os02g09690, LOC_Os01g74610, LOC_Os04g36050, LOC_Os03g17440, LOC_Os10g08950, LOC_Os10g02509, LOC_Os07g06450, LOC_Os08g40919, LOC_Os11g42290,
LOC_Os10g23840, LOC_Os04g52030, LOC_Os04g20360, LOC_Os02g48650, LOC_Os10g17740, LOC_Os09g08430, LOC_Os06g09380, LOC_Os03g46450, LOC_Os02g11020, LOC_Os11g32870, LOC_Os07g13590, LOC_Os09g15800, LOC_Os12g31370, LOC_Os02g56300, LOC_Os07g40320, LOC_Os03g42799, LOC_Os10g32880, LOC_Os05g50220, LOC_Os08g43150, LOC_Os03g23020, LOC_Os07g44700, LOC_Os01g40980, LOC_Os03g32526, LOC_Os06g47570, LOC_Os09g21460,
LOC_Os01g59150, LOC_Os02g43810, LOC_Os10g35580, LOC_Os07g38160, LOC_Os06g47270, LOC_Os02g58510, LOC_Os03g29730, LOC_Os05g03865, LOC_Os11g17040, LOC_Os05g50360, LOC_Os03g21980, LOC_Os03g03470, LOC_Os02g38480, LOC_Os03g59560, LOC_Os05g37910, LOC_Os02g02100, LOC_Os10g39530, LOC_Os07g33470, LOC_Os01g32920, LOC_Os09g22550, LOC_Os06g07960, LOC_Os02g35720, LOC_Os01g61170, LOC_Os03g24560, LOC_Os03g62680,
LOC_Os02g15360, LOC_Os08g06240, LOC_Os12g08150, LOC_Os01g72930, LOC_Os03g13550, LOC_Os01g64880, LOC_Os12g32280, LOC_Os01g63950, LOC_Os01g12880, LOC_Os03g52880, LOC_Os12g34500, LOC_Os04g35250, LOC_Os08g05550, LOC_Os09g12500, LOC_Os04g04020, LOC_Os07g36090, LOC_Os02g58410, LOC_Os06g04660, LOC_Os02g49690, LOC_Os02g38190, LOC_Os01g12710, LOC_Os01g54020, LOC_Os07g48950, LOC_Os02g57180, LOC_Os10g10500,
LOC_Os05g50910, LOC_Os01g18670, LOC_Os03g01770, LOC_Os02g35170, LOC_Os05g11700, LOC_Os04g34670, LOC_Os02g48720, LOC_Os01g32640, LOC_Os03g51000, LOC_Os03g18160, LOC_Os05g42010, LOC_Os11g36410, LOC_Os04g54420, LOC_Os12g38650, LOC_Os02g32930, LOC_Os02g14929, LOC_Os03g63410, LOC_Os05g09360, LOC_Os05g03080, LOC_Os02g51840, LOC_Os01g14926, LOC_Os09g36230, LOC_Os01g11980, LOC_Os08g02400, LOC_Os07g05110,
LOC_Os10g05030, LOC_Os09g32020, LOC_Os07g38010, LOC_Os07g34390, LOC_Os01g55799, LOC_Os12g41620, LOC_Os04g19700, LOC_Os01g13520, LOC_Os07g30800, LOC_Os01g42710, LOC_Os09g24240, LOC_Os02g21060, LOC_Os01g65330, LOC_Os06g10310, LOC_Os02g50370, LOC_Os05g37050, LOC_Os11g40080, LOC_Os08g34910, LOC_Os12g31840, LOC_Os01g71980, LOC_Os03g36944, LOC_Os06g40740, LOC_Os08g13850, LOC_Os11g19180, LOC_Os02g44900,
LOC_Os07g22534, LOC_Os05g49250, LOC_Os09g31050, LOC_Os11g33330, LOC_Os08g20420, LOC_Os03g09200, LOC_Os11g10330, LOC_Os02g46350, LOC_Os04g45750, LOC_Os03g22070, LOC_Os05g49510, LOC_Os04g51960, LOC_Os02g35150, LOC_Os01g34390, LOC_Os01g53940, LOC_Os01g09570, LOC_Os11g42420, LOC_Os05g11980, LOC_Os05g05500, LOC_Os02g27960, LOC_Os04g43140, LOC_Os10g42439, LOC_Os09g38755, LOC_Os05g23430, LOC_Os11g05556,
LOC_Os05g41250, LOC_Os05g02730, LOC_Os04g36710, LOC_Os04g12950, LOC_Os05g48930, LOC_Os04g36610, LOC_Os09g25050, LOC_Os09g31190, LOC_Os06g41990, LOC_Os02g24720, LOC_Os12g10690, LOC_Os06g12530, LOC_Os10g42540, LOC_Os02g29400, LOC_Os12g29350, LOC_Os09g31060, LOC_Os04g47830, LOC_Os12g01400, LOC_Os10g36320, LOC_Os01g21590, LOC_Os05g07700, LOC_Os02g10670, LOC_Os05g30790, LOC_Os08g36820, LOC_Os06g27920,
LOC_Os02g11940, LOC_Os01g73750, LOC_Os03g63650, LOC_Os08g40030, LOC_Os06g07860, LOC_Os05g48200, LOC_Os01g02860, LOC_Os08g41980, LOC_Os03g55880, LOC_Os06g19620, LOC_Os07g07210, LOC_Os02g07240, LOC_Os04g32120, LOC_Os09g36890, LOC_Os03g37970, LOC_Os01g72205, LOC_Os03g13480, LOC_Os02g57980, LOC_Os09g38020, LOC_Os08g05480, LOC_Os03g58720, LOC_Os10g30070, LOC_Os12g08820, LOC_Os09g25950, LOC_Os01g07590,
LOC_Os04g06790, LOC_Os08g08230, LOC_Os05g51820, LOC_Os01g52740, LOC_Os12g31380, LOC_Os04g52300, LOC_Os03g30770, LOC_Os03g57070, LOC_Os12g18140, LOC_Os02g15760, LOC_Os07g47380, LOC_Os01g69210, LOC_Os12g24250, LOC_Os07g30369, LOC_Os08g09100, LOC_Os03g32630, LOC_Os12g05130, LOC_Os02g12290, LOC_Os03g61600, LOC_Os07g38720, LOC_Os03g63420, LOC_Os08g26150, LOC_Os03g06980, LOC_Os02g51780, LOC_Os02g35450,
LOC_Os02g32460, LOC_Os01g10340, LOC_Os03g22570, LOC_Os07g10860, LOC_Os12g01180, LOC_Os08g37320, LOC_Os06g47950, LOC_Os01g67210, LOC_Os03g27110, LOC_Os06g01810, LOC_Os01g53150, LOC_Os01g16600, LOC_Os04g31190, LOC_Os03g16160, LOC_Os07g07220, LOC_Os01g59320, LOC_Os01g12470, LOC_Os12g22690, LOC_Os02g54690, LOC_Os08g18150, LOC_Os03g02400, LOC_Os03g17610, LOC_Os08g05530, LOC_Os09g38740, LOC_Os07g02120,
LOC_Os03g07840, LOC_Os12g13900, LOC_Os08g44960, LOC_Os01g74430, LOC_Os03g53890, LOC_Os03g49485, LOC_Os03g37090, LOC_Os03g09310, LOC_Os06g48750, LOC_Os12g40550, LOC_Os01g51620, LOC_Os03g12790, LOC_Os02g03000, LOC_Os08g31090, LOC_Os03g16480, LOC_Os10g32820, LOC_Os01g10290, LOC_Os02g25700, LOC_Os01g68524, LOC_Os01g03220, LOC_Os01g47620, LOC_Os11g01594, LOC_Os07g44940, LOC_Os06g50000, LOC_Os04g58600,
LOC_Os03g56241, LOC_Os12g05890, LOC_Os03g46454, LOC_Os06g50870, LOC_Os03g42440, LOC_Os06g49050, LOC_Os07g26740, LOC_Os01g05010, LOC_Os11g32610, LOC_Os02g35690, LOC_Os03g61100, LOC_Os08g03550, LOC_Os03g42040, LOC_Os01g54030, LOC_Os07g31720, LOC_Os03g63290, LOC_Os04g51700, LOC_Os03g60520, LOC_Os02g10490, LOC_Os03g22900, LOC_Os01g07350, LOC_Os08g09180, LOC_Os07g09620, LOC_Os06g44460, LOC_Os04g40900,
LOC_Os08g33920, LOC_Os02g15370, LOC_Os09g28050, LOC_Os03g57130, LOC_Os03g18330, LOC_Os05g14030, LOC_Os06g49505, LOC_Os12g32260, LOC_Os04g40850, LOC_Os05g35580, LOC_Os12g41670, LOC_Os06g01370, ChrUn.fgenesh.gene.86, LOC_Os01g13040, LOC_Os01g19140, LOC_Os04g40750, LOC_Os01g12930, LOC_Os09g29420, LOC_Os03g38520, LOC_Os09g35670, LOC_Os04g50070, LOC_Os01g72090, LOC_Os01g40620, LOC_Os02g08190, LOC_Os01g62670,
LOC_Os04g19850, LOC_Os07g31340, LOC_Os07g08160, LOC_Os06g02430, LOC_Os01g65810, LOC_Os12g39950, LOC_Os11g05970, LOC_Os01g67550, LOC_Os08g31700, LOC_Os01g36610, LOC_Os06g51160, LOC_Os09g25945, LOC_Os11g01210, LOC_Os01g42510, LOC_Os06g02590, LOC_Os01g52880, LOC_Os06g51500, LOC_Os03g07110, LOC_Os03g18640, LOC_Os05g05260, LOC_Os01g70525, LOC_Os08g42910, LOC_Os05g45580, LOC_Os01g15020, LOC_Os02g51050,
LOC_Os01g05860, LOC_Os03g36150, LOC_Os09g24560, LOC_Os06g51270, LOC_Os09g24570, LOC_Os02g03420, LOC_Os05g40740, LOC_Os06g12410, LOC_Os08g06270, LOC_Os03g06370, LOC_Os12g35550, LOC_Os01g54390, LOC_Os03g46200, LOC_Os03g20070, LOC_Os01g16900, LOC_Os10g40270, LOC_Os06g46870, LOC_Os05g05840, LOC_Os08g35470, LOC_Os03g07330, LOC_Os01g34620, LOC_Os11g06030, LOC_Os06g23050, LOC_Os01g53060, LOC_Os12g17250,
LOC_Os05g26660, LOC_Os02g46839, LOC_Os01g17030, LOC_Os10g26700, LOC_Os01g45780, LOC_Os01g07260, LOC_Os04g46384, LOC_Os10g42404, LOC_Os11g39300, LOC_Os03g55330, LOC_Os02g06500, LOC_Os03g50090, LOC_Os07g45360, LOC_Os09g29080, LOC_Os05g32270, LOC_Os08g41350, LOC_Os04g44550, LOC_Os01g57900, LOC_Os09g36180, LOC_Os07g02300, LOC_Os07g12720, LOC_Os05g45750, LOC_Os02g48690, LOC_Os08g37630, LOC_Os05g32730,
LOC_Os04g40320, LOC_Os05g51810, LOC_Os06g08250, LOC_Os07g12830, LOC_Os06g20440, LOC_Os10g02920, LOC_Os08g44530, LOC_Os03g20560, LOC_Os08g05140, LOC_Os01g59510, LOC_Os02g08350, LOC_Os12g39070, LOC_Os05g23270, LOC_Os02g56310, LOC_Os09g34900, LOC_Os10g08850, LOC_Os06g33520, LOC_Os01g58870, LOC_Os04g21650, LOC_Os12g29670, LOC_Os02g41980, LOC_Os06g45250, LOC_Os11g25030, LOC_Os08g19310, LOC_Os07g06890,
LOC_Os11g35610, LOC_Os12g38310, LOC_Os03g13750, LOC_Os09g23370, LOC_Os06g19380, LOC_Os02g52880, LOC_Os03g10160, LOC_Os10g29690, LOC_Os02g02110, LOC_Os02g46170, LOC_Os09g20720, LOC_Os01g59340, LOC_Os01g53460, LOC_Os06g47580, LOC_Os03g12310, LOC_Os03g46650, LOC_Os03g53660, LOC_Os02g43600, LOC_Os03g55960, LOC_Os02g13630, LOC_Os07g48244, LOC_Os01g56910, LOC_Os04g48330, LOC_Os10g30860, LOC_Os07g12320,
LOC_Os02g38810, LOC_Os02g39750, LOC_Os02g34950, LOC_Os04g51770, LOC_Os05g06790, LOC_Os06g51029, LOC_Os09g12730, LOC_Os02g55720, LOC_Os02g07420, LOC_Os05g23440, LOC_Os02g32070, LOC_Os01g54380, LOC_Os03g15910, LOC_Os02g43020, LOC_Os12g37730, LOC_Os04g45360, LOC_Os04g42990, LOC_Os01g45390, LOC_Os12g39350, LOC_Os02g48130, LOC_Os03g52620, LOC_Os04g32590, LOC_Os05g01330, LOC_Os03g44820, LOC_Os01g74600,
LOC_Os02g09610, LOC_Os12g10184, LOC_Os07g23710, LOC_Os10g25220, LOC_Os01g61120, LOC_Os02g32440, LOC_Os06g21590, LOC_Os07g08210, LOC_Os10g28330, LOC_Os07g23720, LOC_Os06g10600, LOC_Os03g14915, LOC_Os09g24440, LOC_Os02g13290, LOC_Os03g09920, LOC_Os08g08220, LOC_Os03g52680, LOC_Os02g35160, LOC_Os01g62570, LOC_Os03g25820, LOC_Os07g28880, LOC_Os02g49260, LOC_Os03g31134, LOC_Os02g26260, LOC_Os10g06970,
LOC_Os10g34071, LOC_Os02g57990, LOC_Os07g37700, LOC_Os03g15700, LOC_Os02g05780, LOC_Os07g01320, LOC_Os02g13910, LOC_Os04g44710, LOC_Os06g50170, LOC_Os01g59060, LOC_Os07g30154, LOC_Os03g10820, LOC_Os02g36360, LOC_Os04g32710, LOC_Os10g42950, LOC_Os04g54410, LOC_Os11g01890, LOC_Os05g36900, LOC_Os03g19690, LOC_Os03g15560, LOC_Os06g07160, LOC_Os02g12820, LOC_Os07g42610, LOC_Os07g46620, LOC_Os03g08850,
LOC_Os07g46800, LOC_Os09g07390, LOC_Os07g34730, LOC_Os08g41010, LOC_Os01g13670, LOC_Os01g61680, LOC_Os03g04169, LOC_Os01g61320, LOC_Os03g07590, LOC_Os05g25070, LOC_Os01g42410, LOC_Os09g31990, LOC_Os03g10400, LOC_Os06g12370, LOC_Os03g02390, LOC_Os09g24890, LOC_Os09g36900, LOC_Os11g37930, LOC_Os07g18050, LOC_Os01g59990, LOC_Os02g08180, LOC_Os06g43690, LOC_Os01g66230, LOC_Os06g39660, LOC_Os08g39060,
LOC_Os04g32300, LOC_Os11g07922, LOC_Os12g37640, LOC_Os08g23730, LOC_Os03g08730, LOC_Os10g38920, LOC_Os02g03140, LOC_Os04g46240, LOC_Os05g49690, LOC_Os03g08800, LOC_Os12g34340, LOC_Os01g59080, LOC_Os01g61210, LOC_Os05g39390, LOC_Os11g22760, LOC_Os03g22740, LOC_Os05g43960, LOC_Os04g38700, LOC_Os12g38630, LOC_Os08g30770, LOC_Os06g30390, LOC_Os07g37540, LOC_Os05g50700, LOC_Os05g48260, LOC_Os03g37490,
LOC_Os12g08160, LOC_Os03g56260, LOC_Os02g43380, LOC_Os03g08030, LOC_Os12g35580, LOC_Os04g44230, LOC_Os03g21490, LOC_Os01g47480, LOC_Os02g22440, LOC_Os10g01060, LOC_Os03g51900, LOC_Os02g04970, LOC_Os06g07480, LOC_Os01g59630, LOC_Os06g23810, LOC_Os09g32220, LOC_Os02g35060, LOC_Os07g47260, LOC_Os12g37890, LOC_Os04g43700, LOC_Os05g22630, LOC_Os03g46310, LOC_Os09g31280, LOC_Os01g61044, LOC_Os05g38820,
LOC_Os08g44420, LOC_Os11g05320, LOC_Os02g06400, LOC_Os03g45910, LOC_Os10g42100, LOC_Os08g25830, LOC_Os07g41620, LOC_Os02g33140, LOC_Os12g39830, LOC_Os08g01770, LOC_Os01g52500, LOC_Os03g51040, LOC_Os03g62160, LOC_Os02g40420, LOC_Os09g38500, LOC_Os07g05680, LOC_Os04g39650, LOC_Os03g51840, LOC_Os07g27780, LOC_Os05g07050, LOC_Os02g52305, LOC_Os08g20120, LOC_Os08g31180, LOC_Os08g38910, LOC_Os08g39480,
LOC_Os05g49760, LOC_Os09g07120, LOC_Os02g02310, LOC_Os02g46700, LOC_Os09g04490, LOC_Os02g50060, LOC_Os01g42700, LOC_Os07g10590, LOC_Os07g32530, LOC_Os03g60910, LOC_Os03g25470, LOC_Os02g14710, LOC_Os05g30920, LOC_Os02g52300, LOC_Os05g38190, LOC_Os01g10480, LOC_Os12g18210, LOC_Os08g41420, LOC_Os10g26410, LOC_Os02g39170, LOC_Os03g56830, LOC_Os06g07210, LOC_Os11g02640, LOC_Os03g22880, LOC_Os06g15995,
LOC_Os05g38219, LOC_Os09g29380, LOC_Os01g10790, LOC_Os03g05460, LOC_Os01g42740, LOC_Os12g02570, LOC_Os04g41280, LOC_Os01g03650, LOC_Os08g40890, LOC_Os03g62100, LOC_Os06g04000, LOC_Os02g49270, LOC_Os03g43970, LOC_Os05g42120, LOC_Os09g12530, LOC_Os05g33230, LOC_Os03g44500, LOC_Os03g57290, LOC_Os05g46220, LOC_Os05g28280, LOC_Os03g64370, LOC_Os07g05700, LOC_Os01g50060, LOC_Os05g50830, LOC_Os04g56370,
LOC_Os10g25210, LOC_Os05g03620, LOC_Os06g02610, LOC_Os01g06470, LOC_Os12g43120, LOC_Os06g41600, LOC_Os01g60660, LOC_Os07g01760, LOC_Os03g55450, LOC_Os08g35500, LOC_Os12g04000, LOC_Os12g39650, LOC_Os01g54910, LOC_Os07g38360, LOC_Os09g34150, LOC_Os06g05640, LOC_Os06g05080, LOC_Os09g15830, LOC_Os01g48750, LOC_Os11g14390, LOC_Os05g19370, LOC_Os01g61814, LOC_Os03g62420, LOC_Os12g24240, LOC_Os06g13450,
LOC_Os05g32430, LOC_Os03g07290, LOC_Os10g37410, LOC_Os05g04850, LOC_Os04g53620, LOC_Os01g07090, LOC_Os10g30100, LOC_Os01g47190, LOC_Os01g07320, LOC_Os07g44050, LOC_Os05g46570, LOC_Os10g33874, LOC_Os04g32600, LOC_Os03g24290, LOC_Os04g58970, LOC_Os08g37380, LOC_Os01g09560, LOC_Os10g33770, LOC_Os04g44810, LOC_Os01g66560, LOC_Os04g51680, LOC_Os06g10320, LOC_Os09g26670, LOC_Os01g53500, LOC_Os01g65940,
LOC_Os10g34030, LOC_Os04g38000, LOC_Os08g39050, LOC_Os01g22490, LOC_Os06g24500, LOC_Os06g45770, LOC_Os12g18130, LOC_Os12g16660, LOC_Os03g53080, LOC_Os02g17850, LOC_Os11g37980, LOC_Os03g58650, LOC_Os02g56260, LOC_Os01g42070, LOC_Os06g11330, LOC_Os09g32025, LOC_Os06g16290, LOC_Os02g40410, LOC_Os06g03980, LOC_Os07g03260, LOC_Os03g04410, LOC_Os01g43170, LOC_Os06g08730, LOC_Os05g35550, LOC_Os03g29540,
LOC_Os06g12940, LOC_Os05g34070, LOC_Os11g41540, LOC_Os03g07070, LOC_Os03g38930, LOC_Os01g23810, LOC_Os02g04490, LOC_Os03g59990
